Isoleucine biosynthesis from threonine

Organism: Picea abies
Source: Plant Reactome R-PAB-1119460; GO: L-isoleucine biosynthetic process (GO:1901705)

Inferred computationally, by protein orthology, from the curated rice pathway; names of forms and residue numbers follow that pathway's proteins.

Parent pathway: Amino acid biosynthesis

Steps in order:

Step 1. threonine ammonia-lyase
L-Thr → 2OBUTA + NH3
Location: cytosol
Enzyme or catalyst: MA_10434827g0010, threonine deaminase activity (EC 4.3.1.19)
Where:
  L-Thr = L-threonine zwitterion
  2OBUTA = 2-oxobutanoate
Leads to: step 2

Step 2. acetolactate synthase
2OBUTA + PYR → 2-aceto-2-hydroxy-butyrate + CO2
Location: cytosol
Enzyme or catalyst: acetolactate synthase, acetolactate synthase activity (EC 2.2.1.6)
Where:
  PYR = pyruvate
  2-aceto-2-hydroxy-butyrate = (S)-2-acetyl-2-hydroxybutanoic acid
  acetolactate synthase = any of Homologues of ACT domain containing protein (LOC_OS11G14950.1), Homologues of thiamine pyrophosphate enzyme (LOC_OS02G30630.1), Homologues of Indole-3-pyruvic acid decarboxylase (LOC_OS07G49250.1), Homologues of CBS domain containing membrane protein (LOC_OS03G52690.1), Homologues of tartronate-semialdehyde synthase
  Homologues of ACT domain containing protein (LOC_OS11G14950.1) = any of MA_10220333g0010, MA_105450g0010
  Homologues of thiamine pyrophosphate enzyme (LOC_OS02G30630.1) = any of MA_20909g0010, MA_112542g0010
  Homologues of Indole-3-pyruvic acid decarboxylase (LOC_OS07G49250.1) = any of MA_127819g0010, MA_398390g0010, MA_161133g0010
  Homologues of CBS domain containing membrane protein (LOC_OS03G52690.1) = any of MA_7048596g0010, MA_75459g0010
  Homologues of tartronate-semialdehyde synthase = any of MA_127819g0010, MA_398390g0010, MA_161133g0010
Leads to: step 3

Step 3. ketol-acid reductoisomerase
2-aceto-2-hydroxy-butyrate + NADPH + H+ → 2,3-dihydroxy-3-methylvalerate + NADP+
Location: cytosol
Enzyme or catalyst: Homologues of ketol-acid reductoisomerase (LOC_OS05G49800.1), ketol-acid reductoisomerase activity (EC 1.1.1.86)
Where:
  2,3-dihydroxy-3-methylvalerate = (2R,3R)-2,3-dihydroxy-3-methylpentanoic acid
  Homologues of ketol-acid reductoisomerase (LOC_OS05G49800.1) = any of MA_10030665g0010, MA_210084g0010, MA_10427706g0010
Leads to: step 4

Step 4. dihydroxy-acid dehydratase
2,3-dihydroxy-3-methylvalerate → 2-keto-3-methyl-valerate + H2O
Location: cytosol
Enzyme or catalyst: Homologues of dihydroxy-acid dehydratase (LOC_OS08G44530.1), dihydroxy-acid dehydratase activity (EC 4.2.1.9)
Where:
  2-keto-3-methyl-valerate = (S)-3-methyl-2-oxovaleric acid
  Homologues of dihydroxy-acid dehydratase (LOC_OS08G44530.1) = any of MA_189113g0020, MA_941687g0010, MA_385280g0010
Leads to: step 5

Step 5. branched-chain amino acid aminotransferase
2-keto-3-methyl-valerate + L-Glu → L-Ile + 2OG
Location: cytosol
Enzyme or catalyst: Homologues of aminotransferase domain containing protein (LOC_OS04G47190.1), branched-chain-amino-acid:2-oxoglutarate transaminase activity (EC 2.6.1.42)
Where:
  L-Glu = L-glutamate(1-)
  L-Ile = L-isoleucine zwitterion
  2OG = 2-oxoglutarate(2-)
  Homologues of aminotransferase domain containing protein (LOC_OS04G47190.1) = any of MA_230072g0010, MA_10426761g0020, MA_10427119g0010, MA_8821565g0010

Genes (20): MA_10030665g0010, MA_10220333g0010, MA_10426761g0020, MA_10427119g0010, MA_10427706g0010, MA_10434827g0010, MA_105450g0010, MA_112542g0010, MA_127819g0010, MA_161133g0010, MA_189113g0020, MA_20909g0010, MA_210084g0010, MA_230072g0010, MA_385280g0010, MA_398390g0010, MA_7048596g0010, MA_75459g0010, MA_8821565g0010, MA_941687g0010